Pyridoxine 5'-phosphate biosynthesis in Sphingobacterium spiritivorum ATCC 33861

Class: Cofactor biosynthesis. Proteins placed by automatic annotation (unreviewed entries).

Sub-pathway: pyridoxine 5'-phosphate from D-erythrose 4-phosphate
Step 3 of 5: phosphoserine transaminase (EC 2.6.1.52). Genes: serC (HMPREF0766_13518, D7VRB4)
  O-phospho-L-serine + 2-oxoglutarate = 3-phosphooxypyruvate + L-glutamate [RHEA:14329]
  4-(phosphooxy)-L-threonine + 2-oxoglutarate = (R)-3-hydroxy-2-oxo-4-phosphooxybutanoate + L-glutamate [RHEA:16573]
Step 5 of 5: pyridoxine 5'-phosphate synthase (EC 2.6.99.2). Genes: pdxJ (HMPREF0766_11788, D7VLB9)
  3-amino-2-oxopropyl phosphate + 1-deoxy-D-xylulose 5-phosphate = pyridoxine 5'-phosphate + phosphate + 2 H2O + H(+) [RHEA:15265]
